# Ubiquinone and other terpenoid-quinone biosynthesis - Labilithrix luteola
KEGG pathway llu00130
Organism: Labilithrix luteola (Prokaryotes > Bacteria > Myxococcota > Labilithrix)
Genes are placed on KEGG's reference pathway by orthology. The organism may not use every step.
Only part of this genome's gene assignments is listed here.
Class: Metabolism > Metabolism of cofactors and vitamins

Ubiquinone (UQ), also called coenzyme Q, and plastoquinone (PQ) are electron carriers in oxidative phosphorylation and photosynthesis, respectively. The quinoid nucleus of ubiquinone is derived from the shikimate pathway; 4-hydroxybenzoate is directly formed from chorismate in bacteria, while it can be formed from either chorismate or tyrosine in yeast. The following biosynthesis of terpenoid moiety involves reactions of prenylation, decarboxylation, and three hydroxylations alternating with three methylations. The order of these reactions are somewhat different between bacteria and yeast. Phylloquinone (vitamin K1), menaquinone (vitamin K2), and tocopherol (vitamin E) are fat-soluble vitamins. Phylloquinone is a compound present in all photosynthetic plants serving as a cofactor for photosystem I-mediated electron transport. Menaquinone is an obligatory component of the electron-transfer pathway in bacteria.

## Menaquinone biosynthesis, futalosine pathway (module M00930, partly present)
1) Chorismate => 3-[(1-Carboxyvinyl)oxy]benzoate. Reaction R10666.
2) 3-[(1-Carboxyvinyl)oxy]benzoate => 6-Amino-6-deoxyfutalosine. S-Adenosyl-L-methionine + 3-[(1-Carboxyvinyl)oxy]benzoate + H2O <=> 6-Amino-6-deoxyfutalosine + L-Methionine + HCO3- (R10667, EC 2.5.1.120). Catalysed by aminodeoxyfutalosine synthase: AKJ09_06555.
3) 6-Amino-6-deoxyfutalosine => Futalosine. 6-Amino-6-deoxyfutalosine + H2O <=> Futalosine + Ammonia (R10695, EC 3.5.4.40). Catalysed by aminodeoxyfutalosine deaminase: AKJ09_06557.
4) Futalosine => Dehypoxanthine futalosine. Futalosine + H2O <=> Dehypoxanthine futalosine + Hypoxanthine (R08587, EC 3.2.2.26). Catalysed by futalosine hydrolase: AKJ09_04863.
5) Dehypoxanthine futalosine => Cyclic dehypoxanthine futalosine. Dehypoxanthine futalosine + S-Adenosyl-L-methionine <=> Cyclic dehypoxanthine futalosine + 5'-Deoxyadenosine + L-Methionine (R08588, EC 1.21.98.1). Catalysed by cyclic dehypoxanthinyl futalosine synthase: AKJ09_06556.
6) Cyclic dehypoxanthine futalosine => 1,4-Dihydroxy-6-naphthoate. Cyclic dehypoxanthine futalosine <=> 1,4-Dihydroxy-6-naphthoate + Glycerone (R08589, EC 4.1.99.29). Catalysed by 5,8-dihydroxy-2-naphthoate synthase: AKJ09_03471.

## Further reactions
- 4-Hydroxybenzoate + all-trans-Polyprenyl diphosphate => 4-Hydroxy-3-polyprenylbenzoate. all-trans-Polyprenyl diphosphate + 4-Hydroxybenzoate <=> 4-Hydroxy-3-polyprenylbenzoate + Diphosphate (R05000, EC 2.5.1.39). Catalysed by 4-hydroxybenzoate polyprenyltransferase: AKJ09_06558.
- 4-Hydroxy-3-polyprenylbenzoate => 2-Polyprenylphenol. 2-Polyprenylphenol + CO2 <=> 4-Hydroxy-3-polyprenylbenzoate (R04985, EC 4.1.1.98). Catalysed by 4-hydroxy-3-polyprenylbenzoate decarboxylase: AKJ09_06552; flavin prenyltransferase: AKJ09_06553.
- 2-Polyprenyl-6-hydroxyphenol => 2-Polyprenyl-6-methoxyphenol. 2-Polyprenyl-6-hydroxyphenol + S-Adenosyl-L-methionine <=> 2-Polyprenyl-6-methoxyphenol + S-Adenosyl-L-homocysteine (R08769, EC 2.1.1.222). Catalysed by 2-polyprenyl-6-hydroxyphenyl methylase / 3-demethylubiquinone-9 3-methyltransferase: AKJ09_05231.
- 3-Demethylubiquinol => Ubiquinol. S-Adenosyl-L-methionine + 3-Demethylubiquinol <=> S-Adenosyl-L-homocysteine + Ubiquinol (R12657, EC 2.1.1.64). Catalysed by 2-polyprenyl-6-hydroxyphenyl methylase / 3-demethylubiquinone-9 3-methyltransferase: AKJ09_05231.
- Phylloquinone => Phylloquinol. Phylloquinone + NADH + H+ <=> Phylloquinol + NAD+ (R03816, EC 1.6.5.2). Catalysed by NAD(P)H dehydrogenase (quinone): AKJ09_02160, AKJ09_03315, AKJ09_04436, AKJ09_06409, AKJ09_06881.
- Menaquinone => Menaquinol. Menaquinone + H+ + NADH <=> Menaquinol + NAD+ (R02964, EC 1.6.5.2). Catalysed by NAD(P)H dehydrogenase (quinone): AKJ09_02160, AKJ09_03315, AKJ09_04436, AKJ09_06409, AKJ09_06881.
- 3-(4-Hydroxyphenyl)pyruvate => Homogentisate. 3-(4-Hydroxyphenyl)pyruvate + Oxygen <=> Homogentisate + CO2 (R02521, EC 1.13.11.27). Catalysed by 4-hydroxyphenylpyruvate dioxygenase: AKJ09_10278.
- 4-Hydroxybenzoyl-CoA => 4-Hydroxybenzoate. 4-Hydroxybenzoyl-CoA + H2O <=> 4-Hydroxybenzoate + CoA (R01301, EC 3.1.2.23). Catalysed by 4-hydroxybenzoyl-CoA thioesterase: AKJ09_08412.
